# Biosynthesis of various plant secondary metabolites - Hydrogenophaga crassostreae
KEGG pathway hyl00999
Organism: Hydrogenophaga crassostreae (Prokaryotes > Bacteria > Betaproteobacteria > Hydrogenophaga)
The steps and any description are KEGG's general ones. This genome's genes are matched to them by orthology.
Only part of this genome's gene assignments is listed here.
Class: Metabolism > Biosynthesis of other secondary metabolites

Reactions
L-Methionine => S-Adenosyl-L-methionine. Orthophosphate + Diphosphate + S-Adenosyl-L-methionine <=> ATP + L-Methionine + H2O (R00177, EC 2.5.1.6). Catalysed by S-adenosylmethionine synthetase: LPB072_03970.
cis-beta-D-Glucosyl-2-hydroxycinnamate => cis-2-Hydroxycinnamate. cis-beta-D-Glucosyl-2-hydroxycinnamate + H2O <=> cis-2-Hydroxycinnamate + D-Glucose (R04998, EC 3.2.1.21). Catalysed by beta-glucosidase: LPB072_14855.
3-Dehydroshikimate => 3,5-Dehydroshikimate. 3-Dehydroshikimate + NADP+ <=> 3,5-Dehydroshikimate + NADPH + H+ (R12885, EC 1.1.1.25). Catalysed by shikimate dehydrogenase: LPB072_08185.
